Organism: Rattus norvegicus (translated from human by orthology)

Regulation collected from pathway and interaction resources:
Myc (Myc proto-oncogene protein) activates [this gene product] [SPIKE; PMID 17093053]
Esr1 induces transcription of [this gene product] [HTRI, HTRIdb, DoRothEA confidence D; PMID 20034404]

Target: Pwp1
Identifier: D4A1H8